Toluene degradation in Thioalkalivibrio sp. (strain K90mix)
Subsystem of Path2Models BMID000000141553, a genome-scale metabolic model of Thioalkalivibrio sp. (strain K90mix). It holds 4 reactions and 3 genes.
The model assigns no subsystems; reactions are grouped by the KEGG pathway of their KEGG reaction, so a group may be only a fragment of its pathway. Arrows are two-way because the pipeline did not curate directions.

1. dienelactone hydrolase (MNXR58015_i), EC 3.1.1.45
   H2O + 3-Chloro-2-methyldienelactone <=> H(+) + 3-chloro-2-methyl-maleylacetate  (intracellular)
   Genes: TK90_0053

2. dienelactone hydrolase (MNXR10797_i), EC 3.1.1.-, 3.1.1.45
   H2O + 2-chloro-5-methyl-dienelactone <=> H(+) + 2-chloro-5-methyl-maleylacetate  (intracellular)
   Genes: TK90_0053

3. Toluene,NADPH:oxogen oxidoreductase (3-hydroxylating) (MNXR15357_i), EC 1.14.13.-
   H2O + 3-phenylphenol + NADP(+) <=> H(+) + dioxygen + NADPH + toluene  (intracellular)
   Genes: TK90_0563

4. toluene,NADH:oxygen oxidoreductase (1,2-hydroxylating) (MNXR7592_i), EC 1.14.12.11
   H(+) + NADH(2-) + dioxygen + toluene <=> toluene-cis-1,2-dihydrodiol + NAD(+)  (intracellular)
   Genes: TK90_1586

Genes: TK90_1586, TK90_0053, TK90_0563